MapMan bin: Protein homeostasis > proteolysis > cysteine-type peptidase activities > C13-class asparaginyl endopeptidase (Legumain)
Species: Medicago truncatula
Database: MapMan bin assignment (PLAZA 5.0)
Identifier: 19.4.1.3
Parent bin: Protein homeostasis > proteolysis > cysteine-type peptidase activities

Genes assigned to this bin (6):
Medtr1g016780 Medtr3g104120 Medtr4g101730 Medtr7g032230 Medtr7g075310 Medtr7g079140
